L-arginine biosynthesis in Cyanobacterium aponinum PCC 10605

Class: Amino-acid biosynthesis. Proteins placed by automatic annotation (unreviewed entries).

Sub-pathway: N(2)-acetyl-L-ornithine from L-glutamate
Step 1 of 4: amino-acid N-acetyltransferase (EC 2.3.1.1); glutamate N-acetyltransferase (EC 2.3.1.35). Genes: argJ (Cyan10605_1158, K9Z3Y5)
  L-glutamate + acetyl-CoA = N-acetyl-L-glutamate + CoA + H(+) [RHEA:24292]
  N(2)-acetyl-L-ornithine + L-glutamate = N-acetyl-L-glutamate + L-ornithine [RHEA:15349]
Step 2 of 4: acetylglutamate kinase (EC 2.7.2.8). Genes: argB (Cyan10605_2061, K9Z6E7)
  N-acetyl-L-glutamate + ATP = N-acetyl-L-glutamyl 5-phosphate + ADP [RHEA:14629]
Step 3 of 4: N-acetyl-gamma-glutamyl-phosphate reductase (EC 1.2.1.38). Genes: argC (Cyan10605_0464, K9Z079)
  N-acetyl-L-glutamate 5-semialdehyde + phosphate + NADP(+) = N-acetyl-L-glutamyl 5-phosphate + NADPH + H(+) [RHEA:21588]
Step 4 of 4: acetylornithine transaminase (EC 2.6.1.11). Genes: argD (Cyan10605_3070, K9Z8S9)
  N(2)-acetyl-L-ornithine + 2-oxoglutarate = N-acetyl-L-glutamate 5-semialdehyde + L-glutamate [RHEA:18049]

Sub-pathway: carbamoyl phosphate from bicarbonate
Step 1 of 1: carbamoyl-phosphate synthase (glutamine-hydrolyzing) (EC 6.3.5.5). Genes: carA (Cyan10605_0981, K9Z1M9)
  hydrogencarbonate + L-glutamine + 2 ATP + H2O = carbamoyl phosphate + L-glutamate + 2 ADP + phosphate + 2 H(+) [RHEA:18633]
  L-glutamine + H2O = L-glutamate + NH4(+) [RHEA:15889]
Step 1 of 1: carbamoyl-phosphate synthase (glutamine-hydrolyzing) (EC 6.3.5.5); carbamoyl-phosphate synthase (ammonia) (EC 6.3.4.16). Genes: carB (Cyan10605_0080, K9YZA9)
  hydrogencarbonate + L-glutamine + 2 ATP + H2O = carbamoyl phosphate + L-glutamate + 2 ADP + phosphate + 2 H(+) [RHEA:18633]
  hydrogencarbonate + NH4(+) + 2 ATP = carbamoyl phosphate + 2 ADP + phosphate + 2 H(+) [RHEA:18029]

Sub-pathway: L-arginine from L-ornithine and carbamoyl phosphate
Step 2 of 3: argininosuccinate synthase (EC 6.3.4.5). Genes: argG (Cyan10605_2152, K9Z793)
  L-citrulline + L-aspartate + ATP = 2-(N(omega)-L-arginino)succinate + AMP + diphosphate + H(+) [RHEA:10932]
Step 3 of 3: argininosuccinate lyase (EC 4.3.2.1). Genes: argH (Cyan10605_0269, K9YZS7)
  2-(N(omega)-L-arginino)succinate = fumarate + L-arginine [RHEA:24020]
